One subsystem of EMBL GEMs Psychroflexus torquis ATCC 700755, a genome-scale metabolic model of Psychroflexus torquis ATCC 700755: 7 reactions and 5 genes.
The model file names no subsystems; reactions are grouped by the subsystem or pathway that their identifiers have in BiGG, VMH, KEGG or MetaCyc, so a group may be only a fragment of its pathway.

1. Acyl Carrier Protein Synthase, EC 3.6.1.-
   CoA + H2O -> 2 H+ + Pantetheine 4'-phosphate + Adenosine 3',5'-bisphosphate  (cytosol)
   Genes: WP_015025642.1

2. Oxygen Independent coproporphyrinogen-III oxidase
   2 S-Adenosyl-L-methionine + Coproporphyrinogen III + 2 NADPH + 2 Ferredoxin (oxidized form 4:2) -> 2 CO2 + 2 5'-Deoxyadenosine + 2 H+ + 2 L-Methionine + 2 NADP+ + Protoporphyrinogen IX + 2 Ferredoxin (reduced form 4:2)  (cytosol)
   Genes: WP_015023460.1

3. Protoporphyrinogen oxidase (anaerobic, FAD)
   3 FAD + Protoporphyrinogen IX -> 3 FADH2 + Protoporphyrin  (cytosol)
   Genes: WP_015026030.1

4. Hydroxymethylpyrimidine kinase (CTP)
   4-Amino-5-hydroxymethyl-2-methylpyrimidine + CTP -> 4-Amino-2-methyl-5-phosphomethylpyrimidine + CDP + H+  (cytosol)
   Genes: WP_015025385.1

5. Hydroxymethylpyrimidine kinase (UTP)
   4-Amino-5-hydroxymethyl-2-methylpyrimidine + UTP -> 4-Amino-2-methyl-5-phosphomethylpyrimidine + H+ + UDP  (cytosol)
   Genes: WP_015025385.1

6. Hydroxymethylpyrimidine kinase (GTP)
   4-Amino-5-hydroxymethyl-2-methylpyrimidine + GTP -> 4-Amino-2-methyl-5-phosphomethylpyrimidine + GDP + H+  (cytosol)
   Genes: WP_015025385.1

7. Phosphopantothenate-cysteine ligase, EC 6.3.2.5
   D-4'-Phosphopantothenate + CTP + L-Cysteine -> N-((R)-4-Phosphopantothenoyl)-L-cysteine + CDP + H+ + Phosphate  (cytosol)
   Genes: WP_015023205.1

Genes: WP_015025642.1, WP_015023460.1, WP_015025385.1, WP_015023205.1, WP_015026030.1

Subsystem: Vitamins and Cofactor Biosynthesis